# Zpz_sc00232.1.g00450.1.am.mk targets (part 4 of 6)

Organism: Zoysia pacifica
Source: PlantRegMap
Method: promoter motif matches that lie in conserved elements or pass the FunTFBS conservation filter

Targets with a motif in a conserved element, continued:
Zpz_sc00703.1.g00290.1.es.mkhc, Zpz_sc00706.1.g00010.1.am.mk, Zpz_sc00706.1.g00120.1.sm.mk, Zpz_sc00707.1.g00060.1.sm.mkhc, Zpz_sc00707.1.g00080.1.sm.mk, Zpz_sc00707.1.g00150.1.sm.mkhc, Zpz_sc00708.1.g00100.1.sm.mkhc, Zpz_sc00709.1.g00010.1.sm.mkhc, Zpz_sc00709.1.g00050.1.am.mk, Zpz_sc00709.1.g00060.1.sm.mk, Zpz_sc00709.1.g00070.1.am.mk, Zpz_sc00712.1.g00010.1.am.mk, Zpz_sc00712.1.g00050.1.am.mk, Zpz_sc00712.1.g00060.1.am.mk, Zpz_sc00712.1.g00220.1.sm.mkhc, Zpz_sc00712.1.g00280.1.sm.mk, Zpz_sc00712.1.g00290.1.sm.mkhc, Zpz_sc00713.1.g00110.1.am.mk, Zpz_sc00713.1.g00120.1.sm.mkhc, Zpz_sc00713.1.g00220.1.am.mk, Zpz_sc00713.1.g00230.1.am.mk, Zpz_sc00713.1.g00260.1.am.mk, Zpz_sc00713.1.g00270.1.am.mk, Zpz_sc00714.1.g00010.1.am.mkhc, Zpz_sc00714.1.g00030.1.am.mkhc,
Zpz_sc00714.1.g00190.1.am.mkhc, Zpz_sc00714.1.g00250.1.sm.mkhc, Zpz_sc00716.1.g00030.1.am.mkhc, Zpz_sc00716.1.g00050.1.sm.mkhc, Zpz_sc00717.1.g00060.1.sm.mkhc, Zpz_sc00717.1.g00080.1.sm.mkhc, Zpz_sc00717.1.g00190.1.am.mk, Zpz_sc00717.1.g00200.1.sm.mkhc, Zpz_sc00717.1.g00250.1.sm.mk, Zpz_sc00717.1.g00310.1.am.mk, Zpz_sc00721.1.g00160.1.sm.mk, Zpz_sc00721.1.g00170.1.am.mk, Zpz_sc00721.1.g00270.1.sm.mkhc, Zpz_sc00721.1.g00300.1.sm.mk, Zpz_sc00722.1.g00090.1.sm.mkhc, Zpz_sc00723.1.g00080.1.sm.mk, Zpz_sc00724.1.g00040.1.am.mk, Zpz_sc00724.1.g00050.1.sm.mkhc, Zpz_sc00724.1.g00140.1.sm.mkhc, Zpz_sc00725.1.g00120.1.sm.mkhc, Zpz_sc00725.1.g00270.1.am.mkhc, Zpz_sc00725.1.g00280.1.sm.mkhc, Zpz_sc00727.1.g00050.1.sm.mk, Zpz_sc00727.1.g00110.1.sm.mkhc, Zpz_sc00727.1.g00120.1.sm.mk,
Zpz_sc00727.1.g00180.1.sm.mkhc, Zpz_sc00727.1.g00200.1.sm.mkhc, Zpz_sc00730.1.g00120.1.sm.mkhc, Zpz_sc00730.1.g00140.1.sm.mkhc, Zpz_sc00730.1.g00270.1.am.mk, Zpz_sc00733.1.g00020.1.am.mk, Zpz_sc00733.1.g00180.1.sm.mkhc, Zpz_sc00733.1.g00210.1.am.mk, Zpz_sc00733.1.g00280.1.am.mk, Zpz_sc00734.1.g00030.1.am.mk, Zpz_sc00734.1.g00120.1.sm.mkhc, Zpz_sc00735.1.g00120.1.sm.mkhc, Zpz_sc00735.1.g00220.1.sm.mk, Zpz_sc00738.1.g00090.1.sm.mkhc, Zpz_sc00738.1.g00190.1.am.mk, Zpz_sc00739.1.g00120.1.sm.mkhc, Zpz_sc00739.1.g00130.1.sm.mk, Zpz_sc00744.1.g00120.1.sm.mkhc, Zpz_sc00744.1.g00140.1.sm.mk, Zpz_sc00744.1.g00150.1.am.mk, Zpz_sc00745.1.g00110.1.am.mk, Zpz_sc00745.1.g00230.1.sm.mkhc, Zpz_sc00745.1.g00250.1.sm.mkhc, Zpz_sc00746.1.g00030.1.am.mk, Zpz_sc00746.1.g00070.1.sm.mkhc,
Zpz_sc00746.1.g00220.1.am.mk, Zpz_sc00750.1.g00030.1.sm.mkhc, Zpz_sc00751.1.g00150.1.sm.mk, Zpz_sc00751.1.g00160.1.am.mk, Zpz_sc00752.1.g00060.1.sm.mkhc, Zpz_sc00756.1.g00030.1.am.mk, Zpz_sc00759.1.g00120.1.sm.mkhc, Zpz_sc00760.1.g00110.1.sm.mkhc, Zpz_sc00760.1.g00230.1.sm.mk, Zpz_sc00760.1.g00240.1.sm.mkhc, Zpz_sc00761.1.g00190.1.am.mk, Zpz_sc00763.1.g00100.1.sm.mkhc, Zpz_sc00763.1.g00160.1.sm.mk, Zpz_sc00764.1.g00040.1.sm.mkhc, Zpz_sc00764.1.g00090.1.sm.mkhc, Zpz_sc00764.1.g00110.1.sm.mk, Zpz_sc00764.1.g00120.1.am.mk, Zpz_sc00764.1.g00190.1.am.mk, Zpz_sc00764.1.g00230.1.sm.mk, Zpz_sc00764.1.g00300.1.am.mk, Zpz_sc00765.1.g00170.1.sm.mkhc, Zpz_sc00767.1.g00050.1.sm.mkhc, Zpz_sc00768.1.g00010.1.am.mk, Zpz_sc00772.1.g00210.1.sm.mkhc, Zpz_sc00773.1.g00150.1.sm.mkhc,
Zpz_sc00777.1.g00030.1.sm.mk, Zpz_sc00777.1.g00040.1.sm.mkhc, Zpz_sc00778.1.g00100.1.am.mk, Zpz_sc00778.1.g00110.1.sm.mk, Zpz_sc00778.1.g00120.1.am.mk, Zpz_sc00778.1.g00140.1.sm.mkhc, Zpz_sc00779.1.g00090.1.am.mkhc, Zpz_sc00780.1.g00030.1.am.mk, Zpz_sc00780.1.g00060.1.sm.mk, Zpz_sc00780.1.g00120.1.sm.mkhc, Zpz_sc00780.1.g00130.1.sm.mkhc, Zpz_sc00780.1.g00190.1.sm.mk, Zpz_sc00780.1.g00210.1.am.mk, Zpz_sc00780.1.g00250.1.sm.mk, Zpz_sc00782.1.g00050.1.sm.mk, Zpz_sc00782.1.g00060.1.sm.mkhc, Zpz_sc00782.1.g00140.1.sm.mkhc, Zpz_sc00782.1.g00190.1.am.mk, Zpz_sc00782.1.g00200.1.am.mk, Zpz_sc00782.1.g00210.1.sm.mkhc, Zpz_sc00782.1.g00270.1.sm.mkhc, Zpz_sc00782.1.g00290.1.sm.mk, Zpz_sc00783.1.g00200.1.sm.mk, Zpz_sc00784.1.g00130.1.sm.mkhc, Zpz_sc00785.1.g00200.1.sm.mkhc,
Zpz_sc00785.1.g00210.1.am.mk, Zpz_sc00787.1.g00050.1.am.mkhc, Zpz_sc00787.1.g00060.1.es.mkhc, Zpz_sc00787.1.g00070.1.am.mkhc, Zpz_sc00789.1.g00010.1.am.mk, Zpz_sc00791.1.g00080.1.sm.mkhc, Zpz_sc00791.1.g00120.1.sm.mk, Zpz_sc00792.1.g00040.1.sm.mk, Zpz_sc00792.1.g00050.1.am.mk, Zpz_sc00792.1.g00060.1.sm.mk, Zpz_sc00792.1.g00230.1.am.mkhc, Zpz_sc00793.1.g00010.1.am.mk, Zpz_sc00793.1.g00030.1.am.mk, Zpz_sc00793.1.g00170.1.sm.mkhc, Zpz_sc00793.1.g00190.1.sm.mkhc, Zpz_sc00793.1.g00200.1.sm.mk, Zpz_sc00793.1.g00220.1.am.mk, Zpz_sc00794.1.g00060.1.sm.mkhc, Zpz_sc00794.1.g00070.1.am.mkhc, Zpz_sc00794.1.g00100.1.sm.mkhc, Zpz_sc00794.1.g00110.1.am.mk, Zpz_sc00794.1.g00220.1.sm.mkhc, Zpz_sc00794.1.g00230.1.am.mk, Zpz_sc00794.1.g00240.1.sm.mkhc, Zpz_sc00795.1.g00010.1.sm.mk,
Zpz_sc00796.1.g00130.1.sm.mkhc, Zpz_sc00797.1.g00160.1.am.mkhc, Zpz_sc00797.1.g00200.1.sm.mkhc, Zpz_sc00798.1.g00140.1.am.mk, Zpz_sc00798.1.g00210.1.am.mk, Zpz_sc00798.1.g00240.1.sm.mk, Zpz_sc00800.1.g00010.1.am.mkhc, Zpz_sc00800.1.g00070.1.am.mk, Zpz_sc00800.1.g00080.1.am.mk, Zpz_sc00800.1.g00280.1.sm.mkhc, Zpz_sc00801.1.g00060.1.am.mk, Zpz_sc00802.1.g00220.1.am.mk, Zpz_sc00803.1.g00110.1.sm.mkhc, Zpz_sc00803.1.g00180.1.sm.mkhc, Zpz_sc00804.1.g00040.1.sm.mkhc, Zpz_sc00804.1.g00120.1.sm.mk, Zpz_sc00804.1.g00180.1.sm.mkhc, Zpz_sc00804.1.g00230.1.sm.mkhc, Zpz_sc00805.1.g00060.1.sm.mkhc, Zpz_sc00808.1.g00080.1.am.mk, Zpz_sc00809.1.g00050.1.sm.mkhc, Zpz_sc00809.1.g00080.1.sm.mkhc, Zpz_sc00809.1.g00100.1.sm.mk, Zpz_sc00809.1.g00110.1.am.mk, Zpz_sc00809.1.g00120.1.sm.mkhc,
Zpz_sc00811.1.g00220.1.sm.mkhc, Zpz_sc00811.1.g00360.1.sm.mkhc, Zpz_sc00812.1.g00010.1.am.mk, Zpz_sc00812.1.g00230.1.sm.mk, Zpz_sc00814.1.g00030.1.am.mk, Zpz_sc00814.1.g00130.1.sm.mkhc, Zpz_sc00814.1.g00160.1.am.mkhc, Zpz_sc00817.1.g00250.1.sm.mkhc, Zpz_sc00817.1.g00260.1.am.mk, Zpz_sc00817.1.g00290.1.am.mk, Zpz_sc00818.1.g00180.1.am.mk, Zpz_sc00819.1.g00090.1.sm.mkhc, Zpz_sc00820.1.g00180.1.sm.mkhc, Zpz_sc00821.1.g00060.1.am.mkhc, Zpz_sc00822.1.g00040.1.sm.mkhc, Zpz_sc00823.1.g00090.1.am.mk, Zpz_sc00823.1.g00200.1.sm.mk, Zpz_sc00823.1.g00230.1.am.mk, Zpz_sc00826.1.g00010.1.sm.mk, Zpz_sc00829.1.g00020.1.am.mk, Zpz_sc00829.1.g00130.1.sm.mkhc, Zpz_sc00830.1.g00080.1.sm.mkhc, Zpz_sc00830.1.g00090.1.am.mk, Zpz_sc00831.1.g00060.1.sm.mkhc, Zpz_sc00831.1.g00170.1.sm.mk,
Zpz_sc00831.1.g00200.1.am.mk, Zpz_sc00831.1.g00310.1.sm.mkhc, Zpz_sc00834.1.g00030.1.sm.mk, Zpz_sc00834.1.g00170.1.am.mkhc, Zpz_sc00835.1.g00060.1.sm.mkhc, Zpz_sc00835.1.g00280.1.am.mk, Zpz_sc00836.1.g00130.1.sm.mkhc, Zpz_sc00838.1.g00010.1.sm.mk, Zpz_sc00838.1.g00020.1.sm.mkhc, Zpz_sc00838.1.g00080.1.sm.mk, Zpz_sc00838.1.g00090.1.sm.mk, Zpz_sc00838.1.g00190.1.sm.mkhc, Zpz_sc00838.1.g00200.1.sm.mkhc, Zpz_sc00838.1.g00260.1.sm.mkhc, Zpz_sc00838.1.g00270.1.sm.mkhc, Zpz_sc00838.1.g00320.1.sm.mkhc, Zpz_sc00839.1.g00040.1.am.mk, Zpz_sc00839.1.g00050.1.am.mkhc, Zpz_sc00839.1.g00120.1.am.mk, Zpz_sc00840.1.g00030.1.sm.mk, Zpz_sc00841.1.g00070.1.sm.mkhc, Zpz_sc00841.1.g00230.1.am.mkhc, Zpz_sc00842.1.g00060.1.am.mkhc, Zpz_sc00843.1.g00110.1.sm.mkhc, Zpz_sc00843.1.g00130.1.am.mk,
Zpz_sc00843.1.g00160.1.am.mk, Zpz_sc00844.1.g00060.1.am.mk, Zpz_sc00844.1.g00170.1.sm.mkhc, Zpz_sc00844.1.g00180.1.es.mkhc, Zpz_sc00844.1.g00190.1.sm.mk, Zpz_sc00844.1.g00240.1.sm.mkhc, Zpz_sc00845.1.g00140.1.sm.mk, Zpz_sc00847.1.g00150.1.am.mk, Zpz_sc00849.1.g00040.1.sm.mk, Zpz_sc00849.1.g00130.1.sm.mk, Zpz_sc00850.1.g00010.1.sm.mkhc, Zpz_sc00851.1.g00020.1.am.mk, Zpz_sc00851.1.g00160.1.sm.mkhc, Zpz_sc00851.1.g00170.1.sm.mk, Zpz_sc00851.1.g00180.1.sm.mkhc, Zpz_sc00851.1.g00200.1.am.mk, Zpz_sc00851.1.g00210.1.sm.mk, Zpz_sc00851.1.g00220.1.sm.mkhc, Zpz_sc00853.1.g00060.1.am.mk, Zpz_sc00854.1.g00070.1.sm.mkhc, Zpz_sc00854.1.g00080.1.am.mkhc, Zpz_sc00854.1.g00220.1.am.mk, Zpz_sc00854.1.g00230.1.am.mk, Zpz_sc00854.1.g00260.1.am.mk, Zpz_sc00854.1.g00350.1.sm.mkhc,
Zpz_sc00855.1.g00100.1.sm.mk, Zpz_sc00856.1.g00080.1.sm.mk, Zpz_sc00856.1.g00090.1.sm.mkhc, Zpz_sc00856.1.g00310.1.sm.mk, Zpz_sc00857.1.g00100.1.sm.mkhc, Zpz_sc00857.1.g00170.1.am.mk, Zpz_sc00857.1.g00180.1.sm.mkhc, Zpz_sc00857.1.g00190.1.sm.mkhc, Zpz_sc00857.1.g00200.1.am.mk, Zpz_sc00857.1.g00290.1.am.mk, Zpz_sc00857.1.g00300.1.sm.mkhc, Zpz_sc00857.1.g00340.1.sm.mk, Zpz_sc00858.1.g00010.1.sm.mk, Zpz_sc00858.1.g00130.1.sm.mkhc, Zpz_sc00858.1.g00210.1.am.mkhc, Zpz_sc00859.1.g00060.1.sm.mk, Zpz_sc00859.1.g00070.1.sm.mk, Zpz_sc00859.1.g00170.1.sm.mkhc, Zpz_sc00861.1.g00020.1.sm.mkhc, Zpz_sc00861.1.g00030.1.sm.mk, Zpz_sc00861.1.g00210.1.sm.mkhc, Zpz_sc00863.1.g00090.1.sm.mk, Zpz_sc00863.1.g00100.1.sm.mkhc, Zpz_sc00865.1.g00080.1.sm.mkhc, Zpz_sc00865.1.g00090.1.sm.mk,
Zpz_sc00865.1.g00100.1.sm.mkhc, Zpz_sc00865.1.g00310.1.am.mk, Zpz_sc00866.1.g00050.1.sm.mkhc, Zpz_sc00866.1.g00140.1.sm.mkhc, Zpz_sc00866.1.g00160.1.am.mk, Zpz_sc00867.1.g00160.1.sm.mkhc, Zpz_sc00868.1.g00020.1.am.mk, Zpz_sc00868.1.g00120.1.am.mkhc, Zpz_sc00868.1.g00140.1.sm.mkhc, Zpz_sc00868.1.g00250.1.sm.mkhc, Zpz_sc00869.1.g00060.1.am.mk, Zpz_sc00873.1.g00100.1.sm.mk, Zpz_sc00875.1.g00020.1.am.mk, Zpz_sc00875.1.g00040.1.am.mkhc, Zpz_sc00876.1.g00020.1.sm.mkhc, Zpz_sc00877.1.g00070.1.es.mkhc, Zpz_sc00878.1.g00030.1.sm.mkhc, Zpz_sc00878.1.g00270.1.sm.mk, Zpz_sc00878.1.g00280.1.es.mkhc, Zpz_sc00879.1.g00010.1.am.mk, Zpz_sc00879.1.g00020.1.am.mk, Zpz_sc00879.1.g00060.1.sm.mkhc, Zpz_sc00880.1.g00050.1.sm.mkhc, Zpz_sc00880.1.g00100.1.sm.mkhc, Zpz_sc00883.1.g00150.1.sm.mk,
Zpz_sc00883.1.g00230.1.sm.mkhc, Zpz_sc00887.1.g00060.1.am.mkhc, Zpz_sc00887.1.g00080.1.sm.mkhc, Zpz_sc00887.1.g00160.1.sm.mkhc, Zpz_sc00888.1.g00160.1.sm.mk, Zpz_sc00888.1.g00170.1.am.mkhc, Zpz_sc00888.1.g00180.1.sm.mk, Zpz_sc00888.1.g00190.1.am.mk, Zpz_sc00889.1.g00010.1.sm.mk, Zpz_sc00889.1.g00050.1.am.mk, Zpz_sc00889.1.g00090.1.sm.mkhc, Zpz_sc00889.1.g00100.1.sm.mkhc, Zpz_sc00889.1.g00110.1.sm.mk, Zpz_sc00889.1.g00120.1.am.mk, Zpz_sc00889.1.g00140.1.sm.mkhc, Zpz_sc00889.1.g00150.1.sm.mkhc, Zpz_sc00889.1.g00210.1.am.mkhc, Zpz_sc00889.1.g00220.1.sm.mkhc, Zpz_sc00889.1.g00260.1.sm.mk, Zpz_sc00889.1.g00300.1.am.mkhc, Zpz_sc00889.1.g00370.1.sm.mk, Zpz_sc00890.1.g00220.1.sm.mk, Zpz_sc00891.1.g00180.1.sm.mk, Zpz_sc00892.1.g00090.1.sm.mkhc, Zpz_sc00893.1.g00180.1.sm.mk,
Zpz_sc00893.1.g00220.1.sm.mk, Zpz_sc00894.1.g00060.1.am.mkhc, Zpz_sc00894.1.g00160.1.sm.mk, Zpz_sc00894.1.g00170.1.sm.mk, Zpz_sc00895.1.g00080.1.sm.mkhc, Zpz_sc00896.1.g00110.1.sm.mkhc, Zpz_sc00896.1.g00130.1.sm.mk, Zpz_sc00896.1.g00180.1.am.mk, Zpz_sc00896.1.g00190.1.am.mk, Zpz_sc00896.1.g00200.1.sm.mk, Zpz_sc00897.1.g00050.1.sm.mkhc, Zpz_sc00897.1.g00120.1.sm.mk, Zpz_sc00897.1.g00260.1.sm.mk, Zpz_sc00897.1.g00280.1.sm.mkhc, Zpz_sc00898.1.g00010.1.sm.mkhc, Zpz_sc00898.1.g00120.1.sm.mkhc, Zpz_sc00899.1.g00030.1.sm.mkhc, Zpz_sc00899.1.g00130.1.am.mk, Zpz_sc00899.1.g00140.1.sm.mkhc, Zpz_sc00899.1.g00180.1.am.mk, Zpz_sc00900.1.g00030.1.sm.mk, Zpz_sc00900.1.g00040.1.am.mk, Zpz_sc00900.1.g00080.1.am.mkhc, Zpz_sc00900.1.g00110.1.sm.mkhc, Zpz_sc00900.1.g00180.1.am.mkhc,
Zpz_sc00900.1.g00190.1.am.mk, Zpz_sc00901.1.g00030.1.am.mk, Zpz_sc00901.1.g00150.1.am.mk, Zpz_sc00903.1.g00010.1.am.mk, Zpz_sc00903.1.g00070.1.sm.mk, Zpz_sc00904.1.g00100.1.sm.mkhc, Zpz_sc00905.1.g00130.1.am.mk, Zpz_sc00905.1.g00140.1.sm.mkhc, Zpz_sc00906.1.g00020.1.sm.mk, Zpz_sc00906.1.g00050.1.sm.mkhc, Zpz_sc00906.1.g00060.1.am.mk, Zpz_sc00906.1.g00110.1.sm.mkhc, Zpz_sc00906.1.g00140.1.sm.mk, Zpz_sc00906.1.g00160.1.am.mk, Zpz_sc00907.1.g00030.1.sm.mkhc, Zpz_sc00907.1.g00080.1.sm.mk, Zpz_sc00907.1.g00110.1.sm.mkhc, Zpz_sc00908.1.g00240.1.sm.mk, Zpz_sc00911.1.g00020.1.sm.mkhc, Zpz_sc00911.1.g00040.1.am.mk, Zpz_sc00911.1.g00060.1.sm.mkhc, Zpz_sc00911.1.g00110.1.sm.mkhc, Zpz_sc00912.1.g00240.1.sm.mkhc, Zpz_sc00915.1.g00010.1.am.mk, Zpz_sc00915.1.g00210.1.sm.mk,
Zpz_sc00915.1.g00260.1.sm.mkhc, Zpz_sc00916.1.g00040.1.sm.mk, Zpz_sc00916.1.g00260.1.am.mkhc, Zpz_sc00916.1.g00290.1.am.mk, Zpz_sc00917.1.g00080.1.am.mk, Zpz_sc00918.1.g00070.1.am.mk, Zpz_sc00918.1.g00090.1.am.mk, Zpz_sc00918.1.g00210.1.sm.mkhc, Zpz_sc00918.1.g00240.1.am.mk, Zpz_sc00919.1.g00010.1.am.mk, Zpz_sc00919.1.g00050.1.sm.mkhc, Zpz_sc00919.1.g00160.1.am.mk, Zpz_sc00923.1.g00120.1.sm.mkhc, Zpz_sc00923.1.g00130.1.sm.mk, Zpz_sc00923.1.g00160.1.am.mk, Zpz_sc00923.1.g00210.1.sm.mkhc, Zpz_sc00924.1.g00090.1.sm.mkhc, Zpz_sc00926.1.g00010.1.am.mk, Zpz_sc00926.1.g00040.1.sm.mkhc, Zpz_sc00926.1.g00100.1.sm.mkhc, Zpz_sc00927.1.g00020.1.sm.mkhc, Zpz_sc00927.1.g00060.1.am.mk, Zpz_sc00927.1.g00070.1.am.mk, Zpz_sc00927.1.g00170.1.sm.mkhc, Zpz_sc00927.1.g00240.1.sm.mkhc,
Zpz_sc00927.1.g00250.1.sm.mk, Zpz_sc00927.1.g00270.1.am.mk, Zpz_sc00928.1.g00040.1.sm.mkhc, Zpz_sc00928.1.g00100.1.am.mkhc, Zpz_sc00929.1.g00190.1.sm.mk, Zpz_sc00930.1.g00210.1.am.mk, Zpz_sc00930.1.g00220.1.am.mk, Zpz_sc00932.1.g00080.1.sm.mkhc, Zpz_sc00932.1.g00180.1.am.mk, Zpz_sc00933.1.g00070.1.sm.mkhc, Zpz_sc00934.1.g00040.1.sm.mk, Zpz_sc00934.1.g00140.1.sm.mkhc, Zpz_sc00935.1.g00010.1.am.mk, Zpz_sc00937.1.g00180.1.sm.mkhc, Zpz_sc00940.1.g00080.1.sm.mkhc, Zpz_sc00940.1.g00100.1.sm.mkhc, Zpz_sc00940.1.g00200.1.sm.mk, Zpz_sc00940.1.g00230.1.sm.mk, Zpz_sc00940.1.g00240.1.sm.mkhc, Zpz_sc00941.1.g00100.1.sm.mkhc, Zpz_sc00944.1.g00060.1.sm.mkhc, Zpz_sc00945.1.g00020.1.am.mkhc, Zpz_sc00946.1.g00020.1.am.mk, Zpz_sc00946.1.g00140.1.sm.mkhc, Zpz_sc00946.1.g00190.1.sm.mkhc,
Zpz_sc00947.1.g00040.1.am.mk, Zpz_sc00947.1.g00060.1.sm.mkhc, Zpz_sc00947.1.g00100.1.am.mkhc, Zpz_sc00947.1.g00120.1.am.mkhc, Zpz_sc00948.1.g00050.1.sm.mkhc, Zpz_sc00948.1.g00060.1.am.mkhc, Zpz_sc00948.1.g00190.1.am.mk, Zpz_sc00951.1.g00020.1.am.mkhc, Zpz_sc00951.1.g00040.1.sm.mk, Zpz_sc00951.1.g00050.1.sm.mkhc, Zpz_sc00952.1.g00030.1.sm.mkhc, Zpz_sc00952.1.g00090.1.am.mk, Zpz_sc00954.1.g00010.1.am.mk, Zpz_sc00954.1.g00020.1.am.mk, Zpz_sc00954.1.g00130.1.sm.mkhc, Zpz_sc00954.1.g00180.1.am.mk, Zpz_sc00954.1.g00210.1.sm.mk, Zpz_sc00955.1.g00010.1.sm.mk, Zpz_sc00956.1.g00100.1.sm.mkhc, Zpz_sc00957.1.g00050.1.am.mk, Zpz_sc00957.1.g00060.1.sm.mk, Zpz_sc00957.1.g00150.1.sm.mkhc, Zpz_sc00957.1.g00210.1.sm.mkhc, Zpz_sc00957.1.g00240.1.sm.mkhc, Zpz_sc00961.1.g00090.1.am.mk,
Zpz_sc00962.1.g00100.1.am.mk, Zpz_sc00964.1.g00020.1.sm.mk, Zpz_sc00964.1.g00100.1.sm.mkhc, Zpz_sc00964.1.g00260.1.sm.mk, Zpz_sc00964.1.g00290.1.sm.mkhc, Zpz_sc00964.1.g00300.1.sm.mk, Zpz_sc00965.1.g00060.1.am.mk, Zpz_sc00965.1.g00090.1.sm.mkhc, Zpz_sc00966.1.g00150.1.sm.mkhc, Zpz_sc00970.1.g00170.1.sm.mkhc, Zpz_sc00972.1.g00030.1.am.mk, Zpz_sc00972.1.g00070.1.sm.mk, Zpz_sc00975.1.g00080.1.sm.mk, Zpz_sc00976.1.g00030.1.am.mk, Zpz_sc00977.1.g00070.1.sm.mkhc, Zpz_sc00978.1.g00070.1.am.mkhc, Zpz_sc00978.1.g00140.1.sm.mk, Zpz_sc00979.1.g00150.1.am.mk, Zpz_sc00980.1.g00170.1.sm.mkhc, Zpz_sc00981.1.g00030.1.sm.mkhc, Zpz_sc00982.1.g00130.1.am.mk, Zpz_sc00984.1.g00010.1.am.mk, Zpz_sc00986.1.g00060.1.am.mk, Zpz_sc00986.1.g00130.1.sm.mkhc, Zpz_sc00986.1.g00150.1.sm.mk,
Zpz_sc00986.1.g00160.1.am.mk, Zpz_sc00986.1.g00210.1.sm.mkhc, Zpz_sc00987.1.g00110.1.sm.mk, Zpz_sc00990.1.g00060.1.am.mk, Zpz_sc00990.1.g00110.1.sm.mk, Zpz_sc00990.1.g00130.1.sm.mk, Zpz_sc00990.1.g00140.1.sm.mkhc, Zpz_sc00991.1.g00010.1.am.mk, Zpz_sc00991.1.g00120.1.sm.mk, Zpz_sc00992.1.g00140.1.am.mk, Zpz_sc00995.1.g00070.1.sm.mkhc, Zpz_sc00998.1.g00080.1.am.mk, Zpz_sc00998.1.g00220.1.sm.mk, Zpz_sc00998.1.g00230.1.am.mk, Zpz_sc00998.1.g00280.1.am.mk, Zpz_sc00999.1.g00030.1.sm.mk, Zpz_sc00999.1.g00070.1.am.mk, Zpz_sc00999.1.g00090.1.sm.mkhc, Zpz_sc00999.1.g00110.1.sm.mkhc, Zpz_sc01002.1.g00090.1.sm.mkhc, Zpz_sc01002.1.g00120.1.sm.mkhc, Zpz_sc01006.1.g00070.1.am.mk, Zpz_sc01006.1.g00100.1.sm.mkhc, Zpz_sc01007.1.g00050.1.sm.mkhc, Zpz_sc01008.1.g00050.1.am.mk,
Zpz_sc01008.1.g00100.1.am.mk, Zpz_sc01008.1.g00110.1.am.mk, Zpz_sc01008.1.g00120.1.am.mk, Zpz_sc01008.1.g00280.1.am.mk, Zpz_sc01008.1.g00290.1.am.mk, Zpz_sc01011.1.g00050.1.am.mk, Zpz_sc01011.1.g00060.1.am.mk, Zpz_sc01012.1.g00140.1.am.mk, Zpz_sc01012.1.g00150.1.am.mk, Zpz_sc01013.1.g00120.1.sm.mkhc, Zpz_sc01014.1.g00030.1.am.mk, Zpz_sc01014.1.g00050.1.sm.mkhc, Zpz_sc01017.1.g00040.1.am.mk, Zpz_sc01017.1.g00050.1.sm.mk, Zpz_sc01019.1.g00220.1.sm.mkhc, Zpz_sc01019.1.g00260.1.am.mkhc, Zpz_sc01020.1.g00030.1.am.mkhc, Zpz_sc01020.1.g00080.1.am.mk, Zpz_sc01020.1.g00100.1.sm.mkhc, Zpz_sc01021.1.g00040.1.am.mk, Zpz_sc01021.1.g00050.1.sm.mkhc, Zpz_sc01022.1.g00170.1.sm.mkhc, Zpz_sc01023.1.g00030.1.sm.mkhc, Zpz_sc01023.1.g00050.1.sm.mkhc, Zpz_sc01023.1.g00090.1.am.mk,
Zpz_sc01023.1.g00140.1.am.mk, Zpz_sc01025.1.g00010.1.am.mk, Zpz_sc01026.1.g00070.1.sm.mkhc, Zpz_sc01026.1.g00090.1.sm.mkhc, Zpz_sc01026.1.g00220.1.sm.mkhc, Zpz_sc01027.1.g00060.1.am.mk, Zpz_sc01027.1.g00130.1.sm.mkhc, Zpz_sc01027.1.g00180.1.sm.mkhc, Zpz_sc01027.1.g00210.1.am.mk, Zpz_sc01027.1.g00230.1.sm.mkhc, Zpz_sc01028.1.g00020.1.sm.mkhc, Zpz_sc01028.1.g00040.1.sm.mk, Zpz_sc01028.1.g00160.1.sm.mkhc, Zpz_sc01029.1.g00050.1.sm.mk, Zpz_sc01029.1.g00140.1.sm.mkhc, Zpz_sc01032.1.g00030.1.am.mkhc, Zpz_sc01032.1.g00110.1.sm.mkhc, Zpz_sc01032.1.g00230.1.am.mk, Zpz_sc01034.1.g00110.1.sm.mkhc, Zpz_sc01036.1.g00060.1.am.mkhc, Zpz_sc01038.1.g00080.1.sm.mk, Zpz_sc01038.1.g00150.1.sm.mk, Zpz_sc01039.1.g00070.1.sm.mkhc, Zpz_sc01039.1.g00210.1.sm.mk, Zpz_sc01042.1.g00070.1.sm.mk,
Zpz_sc01042.1.g00080.1.sm.mk, Zpz_sc01042.1.g00180.1.am.mk, Zpz_sc01042.1.g00200.1.sm.mkhc, Zpz_sc01043.1.g00110.1.am.mkhc, Zpz_sc01044.1.g00010.1.am.mkhc, Zpz_sc01045.1.g00090.1.sm.mkhc, Zpz_sc01045.1.g00310.1.sm.mkhc, Zpz_sc01046.1.g00050.1.am.mk, Zpz_sc01046.1.g00060.1.sm.mkhc, Zpz_sc01047.1.g00060.1.sm.mkhc, Zpz_sc01047.1.g00130.1.sm.mkhc, Zpz_sc01047.1.g00140.1.am.mk, Zpz_sc01047.1.g00160.1.sm.mkhc, Zpz_sc01048.1.g00100.1.am.mk, Zpz_sc01048.1.g00200.1.sm.mk, Zpz_sc01050.1.g00020.1.sm.mk, Zpz_sc01051.1.g00040.1.sm.mk, Zpz_sc01051.1.g00110.1.am.mk, Zpz_sc01051.1.g00140.1.sm.mkhc, Zpz_sc01054.1.g00050.1.am.mkhc, Zpz_sc01055.1.g00060.1.sm.mk, Zpz_sc01055.1.g00180.1.am.mkhc, Zpz_sc01055.1.g00200.1.sm.mkhc, Zpz_sc01056.1.g00120.1.am.mkhc, Zpz_sc01056.1.g00170.1.am.mk,
Zpz_sc01057.1.g00050.1.sm.mkhc, Zpz_sc01057.1.g00130.1.sm.mk, Zpz_sc01057.1.g00150.1.sm.mk, Zpz_sc01058.1.g00180.1.am.mk, Zpz_sc01060.1.g00030.1.sm.mkhc, Zpz_sc01060.1.g00040.1.sm.mkhc, Zpz_sc01060.1.g00050.1.sm.mk, Zpz_sc01060.1.g00060.1.sm.mkhc, Zpz_sc01062.1.g00060.1.am.mk, Zpz_sc01067.1.g00070.1.sm.mk, Zpz_sc01067.1.g00090.1.es.mkhc, Zpz_sc01067.1.g00120.1.sm.mk, Zpz_sc01067.1.g00210.1.am.mk, Zpz_sc01068.1.g00010.1.am.mkhc, Zpz_sc01068.1.g00060.1.sm.mkhc, Zpz_sc01068.1.g00070.1.am.mk, Zpz_sc01068.1.g00130.1.am.mk, Zpz_sc01068.1.g00140.1.sm.mkhc, Zpz_sc01069.1.g00130.1.am.mk, Zpz_sc01070.1.g00100.1.sm.mkhc, Zpz_sc01070.1.g00120.1.sm.mk, Zpz_sc01070.1.g00130.1.am.mk, Zpz_sc01070.1.g00140.1.sm.mk, Zpz_sc01071.1.g00040.1.am.mkhc, Zpz_sc01071.1.g00120.1.sm.mkhc,
Zpz_sc01072.1.g00060.1.sm.mkhc, Zpz_sc01072.1.g00120.1.sm.mkhc, Zpz_sc01074.1.g00010.1.am.mk, Zpz_sc01074.1.g00140.1.sm.mk, Zpz_sc01074.1.g00150.1.sm.mkhc, Zpz_sc01077.1.g00110.1.sm.mk, Zpz_sc01078.1.g00050.1.am.mk, Zpz_sc01078.1.g00130.1.sm.mk, Zpz_sc01080.1.g00080.1.sm.mkhc, Zpz_sc01080.1.g00240.1.am.mkhc, Zpz_sc01080.1.g00250.1.am.mk, Zpz_sc01081.1.g00140.1.am.mkhc, Zpz_sc01082.1.g00110.1.am.mk, Zpz_sc01083.1.g00070.1.am.mk, Zpz_sc01083.1.g00080.1.sm.mk, Zpz_sc01083.1.g00110.1.sm.mk, Zpz_sc01083.1.g00150.1.am.mk, Zpz_sc01084.1.g00100.1.sm.mkhc, Zpz_sc01084.1.g00120.1.sm.mkhc, Zpz_sc01084.1.g00160.1.am.mk, Zpz_sc01085.1.g00050.1.sm.mkhc, Zpz_sc01086.1.g00100.1.sm.mkhc, Zpz_sc01086.1.g00170.1.am.mkhc, Zpz_sc01086.1.g00240.1.sm.mk, Zpz_sc01087.1.g00060.1.sm.mk,
Zpz_sc01087.1.g00070.1.es.mkhc, Zpz_sc01088.1.g00160.1.sm.mkhc, Zpz_sc01089.1.g00070.1.sm.mkhc, Zpz_sc01089.1.g00080.1.sm.mk, Zpz_sc01091.1.g00050.1.am.mk, Zpz_sc01092.1.g00070.1.sm.mk, Zpz_sc01092.1.g00100.1.sm.mk, Zpz_sc01092.1.g00170.1.am.mk, Zpz_sc01092.1.g00190.1.sm.mk, Zpz_sc01093.1.g00070.1.am.mk, Zpz_sc01093.1.g00080.1.sm.mk, Zpz_sc01093.1.g00190.1.sm.mkhc, Zpz_sc01094.1.g00090.1.am.mk, Zpz_sc01094.1.g00110.1.sm.mk, Zpz_sc01095.1.g00030.1.sm.mk, Zpz_sc01095.1.g00040.1.am.mk, Zpz_sc01095.1.g00060.1.sm.mkhc, Zpz_sc01095.1.g00160.1.am.mk, Zpz_sc01096.1.g00100.1.sm.mk, Zpz_sc01096.1.g00130.1.sm.mk, Zpz_sc01098.1.g00190.1.am.mk, Zpz_sc01098.1.g00200.1.sm.mk, Zpz_sc01101.1.g00050.1.am.mk, Zpz_sc01101.1.g00210.1.sm.mkhc, Zpz_sc01101.1.g00220.1.sm.mk,
Zpz_sc01103.1.g00060.1.sm.mkhc, Zpz_sc01103.1.g00090.1.am.mkhc, Zpz_sc01103.1.g00180.1.am.mkhc, Zpz_sc01103.1.g00250.1.sm.mk, Zpz_sc01104.1.g00180.1.sm.mkhc, Zpz_sc01105.1.g00100.1.sm.mk, Zpz_sc01106.1.g00050.1.am.mk, Zpz_sc01107.1.g00040.1.sm.mkhc, Zpz_sc01107.1.g00050.1.sm.mk, Zpz_sc01107.1.g00210.1.sm.mk, Zpz_sc01108.1.g00060.1.am.mk, Zpz_sc01109.1.g00140.1.am.mkhc, Zpz_sc01109.1.g00150.1.am.mk, Zpz_sc01109.1.g00190.1.sm.mk, Zpz_sc01110.1.g00110.1.sm.mkhc, Zpz_sc01111.1.g00050.1.am.mkhc, Zpz_sc01111.1.g00100.1.am.mk, Zpz_sc01112.1.g00010.1.am.mk, Zpz_sc01112.1.g00020.1.sm.mk, Zpz_sc01112.1.g00090.1.sm.mkhc, Zpz_sc01112.1.g00110.1.sm.mkhc, Zpz_sc01112.1.g00210.1.sm.mkhc, Zpz_sc01112.1.g00220.1.sm.mk, Zpz_sc01113.1.g00060.1.am.mk, Zpz_sc01113.1.g00180.1.sm.mk,
Zpz_sc01115.1.g00100.1.sm.mk, Zpz_sc01115.1.g00190.1.sm.mkhc, Zpz_sc01115.1.g00240.1.am.mk, Zpz_sc01115.1.g00250.1.sm.mkhc, Zpz_sc01118.1.g00030.1.am.mk, Zpz_sc01118.1.g00060.1.sm.mkhc, Zpz_sc01118.1.g00140.1.sm.mk, Zpz_sc01118.1.g00210.1.sm.mkhc, Zpz_sc01119.1.g00010.1.sm.mk, Zpz_sc01119.1.g00030.1.sm.mkhc, Zpz_sc01121.1.g00050.1.sm.mk, Zpz_sc01121.1.g00100.1.sm.mkhc, Zpz_sc01122.1.g00010.1.sm.mkhc, Zpz_sc01122.1.g00090.1.am.mk, Zpz_sc01122.1.g00110.1.sm.mkhc, Zpz_sc01124.1.g00010.1.sm.mk, Zpz_sc01124.1.g00020.1.sm.mkhc, Zpz_sc01124.1.g00120.1.sm.mkhc, Zpz_sc01125.1.g00090.1.am.mk, Zpz_sc01126.1.g00070.1.sm.mkhc, Zpz_sc01128.1.g00030.1.sm.mkhc, Zpz_sc01128.1.g00190.1.sm.mkhc, Zpz_sc01128.1.g00200.1.am.mk, Zpz_sc01129.1.g00140.1.am.mk, Zpz_sc01129.1.g00160.1.am.mk,
Zpz_sc01130.1.g00140.1.sm.mk, Zpz_sc01130.1.g00150.1.sm.mk, Zpz_sc01131.1.g00180.1.am.mk, Zpz_sc01132.1.g00050.1.sm.mk, Zpz_sc01132.1.g00220.1.sm.mkhc, Zpz_sc01133.1.g00070.1.am.mkhc, Zpz_sc01134.1.g00090.1.am.mk, Zpz_sc01134.1.g00100.1.am.mk, Zpz_sc01135.1.g00140.1.sm.mk, Zpz_sc01136.1.g00010.1.sm.mkhc, Zpz_sc01138.1.g00010.1.sm.mkhc, Zpz_sc01140.1.g00110.1.sm.mkhc, Zpz_sc01141.1.g00030.1.sm.mkhc, Zpz_sc01142.1.g00150.1.am.mk, Zpz_sc01143.1.g00060.1.am.mk, Zpz_sc01143.1.g00120.1.sm.mkhc, Zpz_sc01143.1.g00150.1.sm.mkhc, Zpz_sc01146.1.g00170.1.sm.mkhc, Zpz_sc01146.1.g00220.1.am.mk, Zpz_sc01147.1.g00230.1.am.mk, Zpz_sc01148.1.g00110.1.am.mkhc, Zpz_sc01148.1.g00140.1.sm.mk, Zpz_sc01148.1.g00160.1.sm.mk, Zpz_sc01149.1.g00040.1.sm.mk, Zpz_sc01150.1.g00110.1.sm.mkhc,
Zpz_sc01152.1.g00010.1.sm.mkhc, Zpz_sc01154.1.g00020.1.sm.mkhc, Zpz_sc01154.1.g00190.1.am.mk, Zpz_sc01154.1.g00200.1.am.mk, Zpz_sc01156.1.g00040.1.am.mk, Zpz_sc01156.1.g00080.1.sm.mkhc, Zpz_sc01156.1.g00140.1.am.mkhc, Zpz_sc01158.1.g00010.1.am.mk, Zpz_sc01158.1.g00180.1.sm.mkhc, Zpz_sc01158.1.g00220.1.am.mk, Zpz_sc01159.1.g00020.1.am.mk, Zpz_sc01159.1.g00170.1.sm.mkhc, Zpz_sc01160.1.g00190.1.sm.mk, Zpz_sc01160.1.g00200.1.am.mk, Zpz_sc01160.1.g00210.1.am.mk, Zpz_sc01161.1.g00060.1.am.mk, Zpz_sc01161.1.g00090.1.am.mkhc, Zpz_sc01161.1.g00100.1.sm.mk, Zpz_sc01162.1.g00050.1.am.mkhc, Zpz_sc01162.1.g00170.1.am.mk, Zpz_sc01162.1.g00190.1.sm.mkhc, Zpz_sc01163.1.g00080.1.sm.mkhc, Zpz_sc01163.1.g00100.1.sm.mk, Zpz_sc01163.1.g00140.1.am.mkhc, Zpz_sc01164.1.g00140.1.am.mk,
Zpz_sc01164.1.g00150.1.sm.mkhc, Zpz_sc01165.1.g00030.1.sm.mk, Zpz_sc01165.1.g00040.1.sm.mkhc, Zpz_sc01165.1.g00200.1.sm.mkhc, Zpz_sc01165.1.g00240.1.sm.mk, Zpz_sc01167.1.g00080.1.sm.mkhc, Zpz_sc01168.1.g00210.1.sm.mkhc, Zpz_sc01172.1.g00060.1.sm.mkhc, Zpz_sc01175.1.g00120.1.sm.mk, Zpz_sc01176.1.g00080.1.es.mkhc, Zpz_sc01176.1.g00130.1.am.mkhc, Zpz_sc01177.1.g00020.1.am.mk, Zpz_sc01182.1.g00080.1.am.mk, Zpz_sc01183.1.g00110.1.sm.mkhc, Zpz_sc01184.1.g00060.1.am.mkhc, Zpz_sc01184.1.g00070.1.sm.mk, Zpz_sc01185.1.g00080.1.am.mk, Zpz_sc01187.1.g00020.1.sm.mk, Zpz_sc01188.1.g00170.1.am.mk, Zpz_sc01189.1.g00080.1.sm.mkhc, Zpz_sc01189.1.g00130.1.am.mk, Zpz_sc01192.1.g00240.1.sm.mk, Zpz_sc01193.1.g00090.1.sm.mk, Zpz_sc01194.1.g00020.1.sm.mk, Zpz_sc01196.1.g00170.1.sm.mk,
Zpz_sc01196.1.g00180.1.am.mk, Zpz_sc01196.1.g00270.1.am.mk, Zpz_sc01196.1.g00280.1.sm.mk, Zpz_sc01197.1.g00090.1.sm.mk, Zpz_sc01200.1.g00040.1.am.mk, Zpz_sc01200.1.g00100.1.sm.mkhc, Zpz_sc01201.1.g00030.1.sm.mkhc, Zpz_sc01201.1.g00090.1.am.mk, Zpz_sc01201.1.g00120.1.sm.mkhc, Zpz_sc01201.1.g00210.1.sm.mk, Zpz_sc01201.1.g00220.1.am.mk, Zpz_sc01202.1.g00110.1.sm.mkhc, Zpz_sc01202.1.g00120.1.sm.mk, Zpz_sc01202.1.g00130.1.sm.mkhc, Zpz_sc01202.1.g00140.1.am.mkhc, Zpz_sc01202.1.g00150.1.am.mk, Zpz_sc01203.1.g00080.1.am.mk, Zpz_sc01203.1.g00100.1.sm.mkhc, Zpz_sc01204.1.g00090.1.am.mk, Zpz_sc01205.1.g00170.1.sm.mk, Zpz_sc01205.1.g00200.1.am.mk, Zpz_sc01205.1.g00250.1.am.mk, Zpz_sc01210.1.g00030.1.am.mkhc, Zpz_sc01210.1.g00090.1.sm.mk, Zpz_sc01210.1.g00140.1.am.mk,
Zpz_sc01210.1.g00150.1.sm.mkhc, Zpz_sc01211.1.g00090.1.sm.mk, Zpz_sc01211.1.g00110.1.sm.mk, Zpz_sc01211.1.g00130.1.sm.mk, Zpz_sc01212.1.g00020.1.am.mk, Zpz_sc01212.1.g00030.1.sm.mk, Zpz_sc01212.1.g00210.1.sm.mk, Zpz_sc01213.1.g00120.1.am.mk, Zpz_sc01213.1.g00140.1.am.mk, Zpz_sc01216.1.g00060.1.sm.mkhc, Zpz_sc01217.1.g00010.1.sm.mkhc, Zpz_sc01217.1.g00080.1.sm.mkhc, Zpz_sc01218.1.g00050.1.sm.mk, Zpz_sc01218.1.g00080.1.am.mk, Zpz_sc01218.1.g00120.1.am.mkhc, Zpz_sc01218.1.g00130.1.am.mk, Zpz_sc01218.1.g00220.1.am.mkhc, Zpz_sc01218.1.g00230.1.sm.mk, Zpz_sc01220.1.g00070.1.am.mk, Zpz_sc01220.1.g00150.1.am.mk, Zpz_sc01220.1.g00190.1.sm.mk, Zpz_sc01221.1.g00120.1.am.mk, Zpz_sc01221.1.g00170.1.am.mk, Zpz_sc01221.1.g00180.1.sm.mkhc, Zpz_sc01221.1.g00220.1.sm.mk,
Zpz_sc01222.1.g00190.1.sm.mkhc, Zpz_sc01224.1.g00130.1.am.mk, Zpz_sc01224.1.g00160.1.am.mk, Zpz_sc01225.1.g00140.1.sm.mkhc, Zpz_sc01228.1.g00020.1.am.mk, Zpz_sc01228.1.g00030.1.sm.mk, Zpz_sc01228.1.g00180.1.sm.mk, Zpz_sc01229.1.g00010.1.am.mk, Zpz_sc01229.1.g00050.1.sm.mk, Zpz_sc01229.1.g00160.1.sm.mk, Zpz_sc01230.1.g00190.1.sm.mkhc, Zpz_sc01230.1.g00210.1.am.mk, Zpz_sc01230.1.g00220.1.am.mkhc, Zpz_sc01230.1.g00240.1.am.mk, Zpz_sc01235.1.g00220.1.sm.mk, Zpz_sc01236.1.g00080.1.am.mk, Zpz_sc01238.1.g00060.1.sm.mkhc, Zpz_sc01239.1.g00010.1.sm.mk, Zpz_sc01239.1.g00050.1.am.mkhc, Zpz_sc01239.1.g00070.1.am.mkhc, Zpz_sc01241.1.g00240.1.sm.mkhc, Zpz_sc01243.1.g00010.1.am.mk, Zpz_sc01243.1.g00040.1.am.mk, Zpz_sc01244.1.g00070.1.am.mk, Zpz_sc01244.1.g00080.1.am.mk,
Zpz_sc01245.1.g00070.1.am.mk, Zpz_sc01245.1.g00100.1.am.mk, Zpz_sc01245.1.g00230.1.sm.mkhc, Zpz_sc01246.1.g00010.1.sm.mk, Zpz_sc01246.1.g00110.1.am.mk, Zpz_sc01246.1.g00120.1.am.mk, Zpz_sc01247.1.g00080.1.sm.mkhc, Zpz_sc01248.1.g00020.1.sm.mk, Zpz_sc01248.1.g00030.1.am.mk, Zpz_sc01248.1.g00250.1.sm.mk, Zpz_sc01248.1.g00260.1.am.mk, Zpz_sc01249.1.g00010.1.am.mk, Zpz_sc01250.1.g00060.1.sm.mk, Zpz_sc01250.1.g00230.1.sm.mk, Zpz_sc01251.1.g00040.1.am.mkhc, Zpz_sc01251.1.g00110.1.sm.mkhc, Zpz_sc01251.1.g00130.1.sm.mkhc, Zpz_sc01251.1.g00140.1.am.mk, Zpz_sc01251.1.g00210.1.am.mkhc, Zpz_sc01253.1.g00050.1.sm.mk, Zpz_sc01253.1.g00120.1.am.mkhc, Zpz_sc01253.1.g00230.1.sm.mkhc, Zpz_sc01254.1.g00190.1.am.mk, Zpz_sc01255.1.g00010.1.am.mk, Zpz_sc01255.1.g00020.1.sm.mkhc,
Zpz_sc01255.1.g00100.1.sm.mk, Zpz_sc01256.1.g00060.1.sm.mkhc, Zpz_sc01256.1.g00090.1.sm.mkhc, Zpz_sc01256.1.g00100.1.sm.mkhc, Zpz_sc01256.1.g00160.1.sm.mkhc, Zpz_sc01256.1.g00170.1.sm.mk, Zpz_sc01257.1.g00040.1.sm.mk, Zpz_sc01257.1.g00170.1.sm.mkhc, Zpz_sc01258.1.g00170.1.sm.mkhc, Zpz_sc01259.1.g00090.1.am.mk, Zpz_sc01260.1.g00080.1.sm.mk, Zpz_sc01260.1.g00100.1.am.mkhc, Zpz_sc01263.1.g00010.1.am.mk, Zpz_sc01263.1.g00070.1.am.mk, Zpz_sc01264.1.g00040.1.sm.mkhc, Zpz_sc01264.1.g00080.1.sm.mk, Zpz_sc01264.1.g00150.1.sm.mk, Zpz_sc01265.1.g00110.1.sm.mkhc, Zpz_sc01266.1.g00070.1.sm.mkhc, Zpz_sc01266.1.g00210.1.sm.mkhc, Zpz_sc01266.1.g00220.1.sm.mk, Zpz_sc01266.1.g00270.1.sm.mkhc, Zpz_sc01269.1.g00110.1.am.mk, Zpz_sc01269.1.g00120.1.sm.mkhc, Zpz_sc01269.1.g00140.1.sm.mkhc,
Zpz_sc01269.1.g00200.1.am.mk, Zpz_sc01270.1.g00130.1.am.mkhc, Zpz_sc01271.1.g00090.1.sm.mkhc, Zpz_sc01271.1.g00140.1.am.mk, Zpz_sc01271.1.g00260.1.sm.mkhc, Zpz_sc01272.1.g00100.1.sm.mkhc, Zpz_sc01272.1.g00130.1.sm.mkhc, Zpz_sc01272.1.g00150.1.sm.mkhc, Zpz_sc01272.1.g00220.1.sm.mk, Zpz_sc01272.1.g00240.1.sm.mk, Zpz_sc01276.1.g00040.1.sm.mkhc, Zpz_sc01276.1.g00180.1.am.mk, Zpz_sc01277.1.g00210.1.am.mk, Zpz_sc01278.1.g00170.1.sm.mk, Zpz_sc01280.1.g00130.1.sm.mk, Zpz_sc01281.1.g00140.1.am.mk, Zpz_sc01283.1.g00070.1.sm.mkhc, Zpz_sc01283.1.g00100.1.am.mk, Zpz_sc01283.1.g00110.1.am.mk, Zpz_sc01286.1.g00080.1.sm.mkhc, Zpz_sc01289.1.g00110.1.am.mk, Zpz_sc01289.1.g00120.1.sm.mk, Zpz_sc01291.1.g00090.1.sm.mkhc, Zpz_sc01291.1.g00180.1.am.mk, Zpz_sc01292.1.g00130.1.sm.mk,
Zpz_sc01292.1.g00200.1.sm.mk, Zpz_sc01294.1.g00020.1.sm.mk, Zpz_sc01294.1.g00030.1.am.mk, Zpz_sc01294.1.g00040.1.sm.mkhc, Zpz_sc01294.1.g00130.1.sm.mkhc, Zpz_sc01296.1.g00160.1.sm.mk, Zpz_sc01296.1.g00190.1.sm.mk, Zpz_sc01296.1.g00240.1.es.mkhc, Zpz_sc01296.1.g00260.1.sm.mkhc, Zpz_sc01297.1.g00020.1.am.mkhc, Zpz_sc01297.1.g00090.1.am.mk, Zpz_sc01297.1.g00100.1.sm.mk, Zpz_sc01297.1.g00190.1.sm.mk, Zpz_sc01298.1.g00120.1.sm.mk, Zpz_sc01299.1.g00170.1.sm.mk, Zpz_sc01301.1.g00090.1.sm.mkhc, Zpz_sc01302.1.g00040.1.am.mkhc, Zpz_sc01304.1.g00010.1.am.mk, Zpz_sc01305.1.g00020.1.es.mkhc, Zpz_sc01305.1.g00120.1.sm.mkhc, Zpz_sc01305.1.g00180.1.am.mk, Zpz_sc01305.1.g00200.1.am.mk, Zpz_sc01305.1.g00210.1.sm.mkhc, Zpz_sc01308.1.g00020.1.sm.mkhc, Zpz_sc01309.1.g00050.1.sm.mkhc,
Zpz_sc01309.1.g00070.1.sm.mkhc, Zpz_sc01309.1.g00080.1.sm.mkhc, Zpz_sc01309.1.g00090.1.sm.mkhc, Zpz_sc01309.1.g00100.1.am.mk, Zpz_sc01310.1.g00030.1.sm.mkhc, Zpz_sc01310.1.g00040.1.sm.mkhc, Zpz_sc01310.1.g00100.1.am.mkhc, Zpz_sc01310.1.g00130.1.am.mk, Zpz_sc01311.1.g00090.1.am.mk, Zpz_sc01312.1.g00070.1.sm.mk, Zpz_sc01312.1.g00140.1.sm.mkhc, Zpz_sc01312.1.g00150.1.sm.mk, Zpz_sc01313.1.g00050.1.sm.mkhc, Zpz_sc01314.1.g00130.1.sm.mk, Zpz_sc01314.1.g00140.1.am.mk, Zpz_sc01315.1.g00070.1.sm.mk, Zpz_sc01317.1.g00070.1.sm.mk, Zpz_sc01317.1.g00200.1.am.mk, Zpz_sc01318.1.g00100.1.sm.mkhc, Zpz_sc01322.1.g00020.1.am.mk, Zpz_sc01322.1.g00080.1.am.mk, Zpz_sc01322.1.g00190.1.am.mkhc, Zpz_sc01322.1.g00200.1.sm.mkhc, Zpz_sc01322.1.g00210.1.am.mk, Zpz_sc01324.1.g00130.1.sm.mk,
Zpz_sc01324.1.g00150.1.am.mk, Zpz_sc01324.1.g00160.1.am.mk, Zpz_sc01325.1.g00140.1.am.mk, Zpz_sc01325.1.g00180.1.am.mk, Zpz_sc01327.1.g00050.1.am.mk, Zpz_sc01329.1.g00090.1.sm.mk, Zpz_sc01331.1.g00150.1.sm.mk, Zpz_sc01333.1.g00130.1.am.mk, Zpz_sc01334.1.g00050.1.am.mk, Zpz_sc01334.1.g00090.1.sm.mkhc, Zpz_sc01336.1.g00020.1.am.mk, Zpz_sc01336.1.g00130.1.sm.mkhc, Zpz_sc01338.1.g00030.1.sm.mkhc, Zpz_sc01338.1.g00110.1.am.mk, Zpz_sc01339.1.g00120.1.sm.mkhc, Zpz_sc01341.1.g00090.1.sm.mk, Zpz_sc01344.1.g00070.1.am.mk, Zpz_sc01345.1.g00080.1.sm.mkhc, Zpz_sc01346.1.g00030.1.sm.mkhc, Zpz_sc01346.1.g00080.1.sm.mkhc, Zpz_sc01346.1.g00130.1.sm.mk, Zpz_sc01346.1.g00140.1.am.mk, Zpz_sc01350.1.g00080.1.am.mkhc, Zpz_sc01350.1.g00120.1.am.mk, Zpz_sc01350.1.g00190.1.sm.mk
